# ABC transporters - Pseudomonas poae
KEGG pathway ppz02010
Organism: Pseudomonas poae (Prokaryotes > Bacteria > other Gammaproteobacteria > Pseudomonas)
Projected from a reference pathway through KEGG orthologs, so not all of it need apply to this organism.
Class: Environmental Information Processing > Membrane transport

Interactions and regulation (reference wiring, genes placed by orthology)
  Sulfate/Thiosulfate is linked to the complex of H045_22005 [cysA] + H045_22000 [cysW] + H045_21995 [cysU] + H045_05215 [cysP] (relation type not given).
  Orthophosphate is linked to the complex of H045_08240 [pstB]/H045_20575 [pstB] + H045_08235 [pstA]/H045_20580 [pstA] + H045_08230 [pstC]/H045_20585 [pstC] + H045_08225 [pstS]/H045_11540 [pstS]/H045_20590 [pstS] (relation type not given).
  L-Lysine/L-Arginine/L-Ornithine is linked to the complex of H045_01545 [argT]/H045_01550 [argT] + H045_03360 [hisQ] + H045_03355 [hisM] + H045_03345 [hisP] (relation type not given).
  L-Histidine is linked to the complex of H045_03345 [hisP] + H045_03360 [hisQ] + H045_03355 [hisM] + H045_03365 [hisJ] (relation type not given).
  Alkanesulfonate is linked to the complex of ssuB/H045_21660 [ssuB] + H045_19660 [ssuC]/H045_21665 [ssuC] + H045_10510 [ssuA]/H045_15060 [ssuA]/H045_19670 [ssuA] (relation type not given).
  L-Glutamate/L-Aspartate is linked to the complex of H045_02575 [gltL] + H045_02585 [gltJ] + H045_02580 [gltK] + H045_02590 [gltI] (relation type not given).
  Fe3+ is linked to the complex of H045_02620 [afuC]/H045_19450 [afuC] + H045_19445 [afuB]/H045_19750 [afuB]/H045_23480 [afuB] + H045_19440 [afuA]/H045_19755 [afuA]/H045_23485 [afuA] (relation type not given).
  Molybdate is linked to the complex of H045_08410 [modC] + H045_08415 [modB] + H045_04050 [modA]/H045_08420 [modA] (relation type not given).
  L-Cystine is linked to the complex of H045_22135 [tcyC] + H045_22140 [tcyB] + H045_19550 [tcyA]/H045_22145 [tcyA] (relation type not given).
  L-Amino acid is linked to the complex of H045_01750 [aapP] + H045_01745 [aapM] + H045_01740 [aapQ] + H045_01735 [aapJ] (relation type not given).
  Lipoprotein is linked to the complex of lolD + H045_04370 [lolC_E_F]/H045_04380 [lolC_E_F] (relation type not given).
  Putrescine is linked to the complex of H045_19605 [potI] + H045_19615 [potG] + H045_05740 [potF]/H045_19620 [potF]/H045_19625 [potF] + H045_19610 [potH] (relation type not given).
  L-Arginine/L-Ornithine is linked to the complex of H045_14845 [aotP] + H045_14860 [aotQ] + H045_14855 [aotM] + H045_14865 [aotJ] (relation type not given).
  Lipopolysaccharide is linked to the complex of H045_01185 [lptB] + H045_02230 [lptG] + H045_02225 [lptF] (relation type not given).
  Heme is linked to the complex of H045_05140 [ccmA] + H045_05145 [ccmB] + H045_05150 [ccmC] (relation type not given).
  Maltose/Maltodextrin is linked to H045_10025 [malK]/H045_15155 [msmX] (relation type not given).
  Betaine/Choline/L-Proline is linked to the complex of H045_18730 [proV]/H045_22680 [proV] + H045_18725 [proW]/H045_22675 [proW] + H045_05275 [proX] group (H045_05275 [proX], H045_10725 [proX], H045_18685 [proX], H045_18720 [proX], H045_21245 [proX], H045_22670 [proX]) (relation type not given).
  Betaine/Choline/L-Proline is linked to the complex of H045_00865 [opuA]/H045_06665 [opuA] + H045_00870 [opuBD] group (H045_00870 [opuBD], H045_00880 [opuBD], H045_06660 [opuBD], H045_06670 [opuBD]) + H045_00875 [opuC]/H045_06675 [opuC] (relation type not given).
  Galactose oligosaccharide/Cyclomaltodextrin/Maltodextrin is linked to H045_10025 [malK]/H045_15155 [msmX] (relation type not given).
  L-Lysine/L-Arginine/L-Ornithine is linked to the complex of H045_22455 [putative lysine/arginine/ornithine/histidine/octopine transport system permease protein] + H045_22465 [putative lysine/arginine/ornithine/histidine/octopine transport system ATP-binding protein] + H045_22450 [putative lysine/arginine/ornithine/histidine/octopine transport system permease protein] + H045_22460 [putative lysine/arginine/ornithine/histidine/octopine transport system substrate-binding protein] (relation type not given).
  L-Valine/L-Leucine/L-Isoleucine is linked to the complex of H045_03515 [livF]/H045_23620 [livF] + livG/H045_23615 [livG] + livM/H045_23610 [livM] + H045_03530 [livH]/H045_23605 [livH] + H045_03535 [livK]/H045_23600 [livK] (relation type not given).
  Melibiose/Raffinose/Isomaltotriose is linked to H045_15155 [msmX] (relation type not given).
  Mannitol/D-Sorbitol is linked to the complex of H045_10025 [malK]/H045_15155 [msmX] + H045_10020 [smoG] + H045_10015 [smoF] + H045_10010 [smoE] (relation type not given).
  D-Methionine is linked to the complex of metN + H045_21420 [metI]/H045_22095 [metI] + H045_21415 [metQ]/H045_22060 [metQ]/H045_22110 [metQ] (relation type not given).
  Urea is linked to the complex of H045_23730 [urtE] + H045_23735 [urtD] + H045_23740 [urtC] + H045_23745 [urtB] + H045_23750 [urtA] (relation type not given).
  Sucrose/Maltose/alpha,alpha-Trehalose is linked to H045_15155 [msmX] (relation type not given).
  Dipeptide/Heme/5-Aminolevulinate is linked to the complex of dppF + H045_00900 [dppD] + H045_00905 [dppC] + H045_00910 [dppB] + H045_00915 [dppA] group (H045_00915 [dppA], H045_00925 [dppA], H045_00930 [dppA], H045_00935 [dppA], H045_20210 [dppA]) (relation type not given).
  alpha,alpha-Trehalose/Maltose is linked to H045_10025 [malK] (relation type not given).
  Cellobiose is linked to H045_15155 [msmX] (relation type not given).
  alpha-1,5-L-Arabinobiose/alpha-1,5-L-Arabinotriose/alpha-1,5-L-Arabinotetraose is linked to H045_15155 [msmX] (relation type not given).
  Chitobiose is linked to H045_15155 [msmX] (relation type not given).
  Phospholipid is linked to the complex of H045_01210 [mlaF] + H045_01215 [mlaE] + H045_01225 [mlaC] + H045_01220 [mlaD] + H045_01230 [mlaB] (relation type not given).
  Vitamin B12 is linked to H045_17705 [btuF] (relation type not given).
  D-Glucose/D-Mannose is linked to the complex of H045_15155 [msmX] + H045_15160 [gtsC] + H045_15165 [gtsB] + H045_15170 [gtsA] (relation type not given).
  Zinc cation is linked to the complex of H045_05870 [znuC]/H045_21445 [znuC] + H045_05865 [znuB]/H045_21440 [znuB] + H045_05875 [znuA]/H045_21455 [znuA] (relation type not given).
  L-Arabinose is linked to the complex of araG + araH + H045_10375 [araF]/H045_14480 [araF] (relation type not given).
  D-Xylose is linked to the complex of H045_10990 [xylG] + H045_10995 [xylH] + H045_10985 [xylF] (relation type not given).
  AI-2/D-Ribose/D-Xylose is linked to the complex of H045_09240 [rbsA]/H045_12060 [rbsA]/H045_23215 [rbsA] + H045_09235 [rbsC] group (H045_09235 [rbsC], H045_12055 [rbsC], H045_23220 [rbsC], H045_23225 [rbsC]) + H045_09230 [rbsB]/H045_12065 [rbsB]/H045_23210 [rbsB] (relation type not given).
  myo-Inositol is linked to the complex of H045_10760 [inositol transport system ATP-binding protein] + H045_10755 [inositol transport system permease protein] + H045_10765 [inositol transport system substrate-binding protein] (relation type not given).
  Glycerol is linked to the complex of H045_10560 [glpS] + H045_10545 [glpQ] + H045_10550 [glpP] + H045_10535 [glpV] + H045_10555 [glpT] (relation type not given).

Genes
  H045_05215: sulfate ABC transporter substrate-binding protein [K02048]
  H045_21990: sulfate ABC transporter sulfate-binding protein [K23163]
  H045_21995: sulfate ABC transporter permease [K02046]
  H045_22000: sulfate ABC transporter permease [K02047]
  H045_22005: sulfate/thiosulfate ABC transporter ATP-binding protein [K02045; EC 7.3.2.3]
  H045_10510: ABC transporter substrate-binding protein [K15553]
  H045_15060: alkanesulfonate ABC transporter, periplasmic substrate-binding protein [K15553]
  H045_19670: putative aliphatic sulfonatesABC transporter substrate-binding protein [K15553]
  H045_19660: aliphatic sulfonates ABC transporter permease [K15554]
  H045_21665: putative ABC transporter permease [K15554]
  ssuB (H045_19655): aliphatic sulfonates transport ATP-binding subunit [K15555; EC 7.6.2.14]
  H045_21660: putative ABC transporter ATP-binding protein [K15555; EC 7.6.2.14]
  H045_04050: family 1 extracellular solute-binding protein [K02020]
  H045_08420: molybdenum ABC transporter periplasmic molybdate-binding protein [K02020]
  H045_08415: molybdate ABC transporter permease [K02018]
  H045_08410: molybdenum transport ATP-binding protein [K02017; EC 7.3.2.5]
  H045_19440: putative cation ABC transporter substrate-binding protein [K02012]
  H045_19755: ferric iron ABC transporter, FeT family, periplasmic ferric iron-binding protein [K02012]
  H045_23485: putative iron-binding periplasmic protein [K02012]
  H045_19445: putative cation ABC transporter membrane protein [K02011]
  H045_19750: ferric iron ABC transporter, FeT family, permease protein [K02011]
  H045_23480: binding-protein-dependent transport system inner membrane protein [K02011]
  H045_02620: ABC transporter ATP-binding protein [K02010; EC 7.2.2.7]
  H045_19450: putative cation ABC transporter ATP-binding protein [K02010; EC 7.2.2.7]
  H045_05740: protein PotF [K11073]
  H045_19620: putrescine ABC transporter substrate-binding periplasmic protein [K11073]
  H045_19625: putrescine ABC transporter substrate-binding periplasmic protein [K11073]
  H045_19605: putrescine ABC transporter permease [K11074]
  H045_19610: putrescine ABC transporter permease [K11075]
  H045_19615: spermidine/putrescine ABC transporter ATPase [K11076; EC 7.6.2.16]
  H045_05275: quaternary amine uptake ABC transporter substrate-binding protein [K02002]
  H045_10725: quaternary amine uptake ABC transporter substrate-binding protein [K02002]
  H045_18685: hypothetical protein [K02002]
  H045_18720: putative glycine betaine/L-proline ABC transporter substrate-binding protein [K02002]
  H045_21245: putative ABC transporter substrate-binding protein [K02002]
  H045_22670: putative histidine transporter substrate-binding protein [K02002]
  H045_18725: choline ABC transporter permease [K02001]
  H045_22675: putative histidine ABC transporter membrane protein [K02001]
  H045_18730: choline ABC transporter ATP-binding protein [K02000; EC 7.6.2.9]
  H045_22680: putative histidine ABC transporter ATP-binding protein [K02000; EC 7.6.2.9]
  H045_00875: glycine betaine/carnitine/choline ABC transporter, periplasmic glycine betaine/carnitine/choline-binding protein [K05845]
  H045_06675: substrate-binding region of ABC-type glycine betaine transport system [K05845]
  H045_00870: glycine betaine/carnitine/choline ABC transporter, permease protein [K05846]
  H045_00880: glycine betaine/carnitine/choline ABC transporter, permease protein [K05846]
  H045_06660: ABC-type proline/glycine betaine transport systems, permease component [K05846]
  H045_06670: binding-protein-dependent transport systems inner membrane component [K05846]
  H045_00865: glycine betaine/carnitine/choline ABC transporter, ATP-binding protein [K05847; EC 7.6.2.9]
  H045_06665: glycine betaine/L-proline ABC transporter, ATPase subunit [K05847; EC 7.6.2.9]
  H045_10025: polyol ABC transporter, ATP-binding protein MtlK [K10111; EC 7.5.2.-]
  H045_15155: ABC transporter ATP-binding protein [K10112; EC 7.5.2.-]
  H045_10010: putative ABC transporter mannitol-binding protein [K10227]
  H045_10015: polyol ABC transporter, permease protein MtlF [K10228]
  H045_10020: polyol ABC transporter, permease protein MtlG [K10229]
  H045_01225: putative ABC transporter exported protein [K07323]
  H045_01220: toluene tolerance protein Ttg2C [K02067]
  H045_01215: toluene tolerance protein Ttg2B [K02066]
  H045_01230: toluene tolerance protein Ttg2E [K07122]
  H045_01210: toluene tolerance ABC efflux transporter, ATP-binding protein [K02065]
  H045_15170: sugar ABC transporter periplasmic sugar-binding protein [K17315]
  H045_15165: ABC transporter permease [K17316]
  H045_15160: ABC transporter permease [K17317]
  H045_09230: putative sugar ABC transporter lipoprotein [K10439]
  H045_12065: putative ribose transporter substrate-binding protein [K10439]
  H045_23210: putative ABC transporter periplasmic substrate-binding protein [K10439]
  H045_09235: putative sugar ABC transporter membrane protein [K10440]
  H045_12055: putative ribose transporter permease [K10440]
  H045_23220: AraH family inner-membrane translocator [K10440]
  H045_23225: putative ABC transporter permease [K10440]
  H045_09240: putative sugar ABC transporter ATP-binding protein [K10441; EC 7.5.2.7]
  H045_12060: putative ribose transporter ATP-binding protein [K10441; EC 7.5.2.7]
  H045_23215: ABC transporter [K10441; EC 7.5.2.7]
  H045_12040: D-ribose pyranase [K06726; EC 5.4.99.62]
  H045_10375: arabinose ABC transporter L-arabinose-binding periplasmic protein AraF [K10537]
  H045_14480: arabinose ABC transporter L-arabinose-binding periplasmic protein AraF [K10537]
  araH (H045_10365): L-arabinose transporter permease protein [K10538]
  araH (H045_14470): L-arabinose transporter permease protein [K10538]
  araG (H045_10370): L-arabinose transporter ATP-binding protein [K10539; EC 7.5.2.12]
  araG (H045_14475): L-arabinose transporter ATP-binding protein [K10539; EC 7.5.2.12]
  H045_10985: D-xylose ABC transporter substrate-binding protein [K10543]
  H045_10995: D-xylose ABC transporter permease [K10544]
  H045_10990: xylose transporter ATP-binding subunit [K10545; EC 7.5.2.10]
  H045_10765: putative rhizopine-binding ABC transporter protein [K17213]
  H045_10755: ribose ABC transporter permease [K17214]
  H045_10760: ribose ABC transporter ATP-binding protein [K17215]
  H045_10535: ABC transporter periplasmic substrate-binding protein [K17321]
  H045_10550: putative ABC transporter inner membrane protein [K17322]
  H045_10545: binding-protein-dependent transport system inner membrane protein [K17323]
  H045_10560: ATP-binding ABC transporter protein [K17324]
  H045_10555: putative ABC transporter ATP-binding protein [K17325]
  H045_08225: phosphate ABC transporter substrate-binding protein [K02040]
  H045_11540: putative phosphate-related ABC transporter exported protein [K02040]
  H045_20590: phosphate binding protein [K02040]
  H045_08230: phosphate ABC transporter permease [K02037]
  H045_20585: putative phosphate ABC transporter membrane protein [K02037]
  H045_08235: phosphate ABC transporter permease [K02038]
  H045_20580: putative phosphate ABC transporter membrane protein [K02038]
  H045_08240: phosphate ABC transporter ATP-binding protein [K02036; EC 7.3.2.1]
  H045_20575: phosphate transporter ATP-binding protein [K02036; EC 7.3.2.1]
  H045_01545: amino acid ABC transporter, periplasmic amino acid-binding protein [K10013]
  H045_01550: hypothetical protein [K10013]
  H045_03355: histidine/lysine/arginine/ornithine ABC transporter permease HisM [K10015]
  H045_03360: histidine ABC transporter permease [K10016]
  H045_03345: amino acid ABC transporter ATP-binding protein [K10017; EC 7.4.2.1]
  H045_03365: histidine ABC transporter, periplasmic histidine-binding protein HisJ [K10014]
  H045_02590: glutamate/aspartate ABC transporter periplasmic binding protein [K10001]
  H045_02580: glutamate/aspartate ABC transporter permease [K10002]
  H045_02585: glutamate/aspartate ABC transporter permease [K10003]
  H045_02575: glutamate/aspartate ABC transporter ATP-binding protein [K10004; EC 7.4.2.1]
  H045_01735: putative amino acid ABC transporter substrate-binding protein [K09969]
  H045_01740: amino acid ABC transporter permease [K09970]
  H045_01745: putative amino acid ABC transporter membrane protein [K09971]
  H045_01750: amino acid ABC transporter ATP-binding protein [K09972; EC 7.4.2.1]
  H045_19550: periplasmic amino acid-binding protein, PAAT family [K02424]
  H045_22145: cystine transporter subunit [K02424]
  H045_22140: amino acid ABC transporter permease [K10009]
  H045_22135: amino-acid ABC transporter ATP-binding protein YecC [K10010; EC 7.4.2.1]
  H045_14865: arginine/ornithine ABC transporter, periplasmic arginine/ornithine-binding protein AotJ [K10022]
  H045_14855: arginine/ornithine ABC transporter, permease protein AotM [K10023]
  H045_14860: arginine/ornithine ABC transporter, permease protein AotQ [K10024]
  H045_14845: arginine/ornithine ABC transporter, ATP-binding protein AotP [K10025; EC 7.4.2.1]
  H045_22460: putative amino acid ABC transporter membrane protein [K23055]
  H045_22455: amino acid ABC transporter permease [K23056]
  H045_22450: amino acid ABC transporter permease [K23057]
  H045_22465: amino acid ABC transporter ATP-binding protein [K23058; EC 7.4.2.1]
  H045_03535: leucine ABC transporter subunit substrate-binding protein LivK [K01999]
  H045_23600: branched-chain amino acid ABC transporter, periplasmic branched-chain amino acid-binding protein LivJ [K01999]
  H045_03530: high-affinity branched-chain amino acid ABC transporter permease [K01997]
  H045_23605: high-affinity branched-chain amino acid transporter permease [K01997]
  livM (H045_03525): leucine/isoleucine/valine transporter permease subunit [K01998]
  H045_23610: high-affinity branched-chain amino acid transporter permease [K01998]
  livG (H045_03520): leucine/isoleucine/valine transporter ATP-binding subunit [K01995]
  H045_23615: high-affinity branched-chain amino acid transport ATP-binding protein [K01995]
  H045_03515: high-affinity branched-chain amino acid ABC transporter ATP-binding protein [K01996]
  H045_23620: high-affinity branched-chain amino acid transport ATP-binding protein [K01996]
  H045_21415: putative D-methionine ABC transporter substrate-binding protein [K02073]
  H045_22060: lipoprotein, NLPA family [K02073]
  H045_22110: putative amino acid ABC transporter exported protein [K02073]
  H045_21420: D-methionine ABC transporter permease [K02072]
  H045_22095: D-methionine ABC transporter, permease protein MetI [K02072]
  metN (H045_21425): DL-methionine transporter ATP-binding subunit [K02071]
  H045_23750: putative amino acid ABC transporter substrate-binding protein [K11959]
  H045_23745: urea ABC transporter permease UrtB [K11960]
  H045_23740: urea ABC transporter permease UrtC [K11961]
  H045_23735: urea ABC transporter ATP-binding protein UrtD [K11962]
  H045_23730: urea ABC transporter ATP-binding protein UrtE [K11963]
  H045_00915: dipeptide ABC transporter, periplasmic dipeptide-binding protein DppA 1 [K12368]
  H045_00925: dipeptide ABC transporter substrate-binding protein [K12368]
  H045_00930: dipeptide ABC transporter substrate-binding protein [K12368]
  H045_00935: dipeptide ABC transporter substrate-binding protein [K12368]
  H045_20210: putative transporter-like exported protein [K12368]
  H045_00910: dipeptide ABC transporter permease DppB [K12369]
  H045_00905: dipeptide ABC transporter permease [K12370]
  H045_00900: dipeptide ABC transporter ATP-binding protein DppD [K12371]
  dppF (H045_00895): dipeptide transporter ATP-binding subunit [K12372]
  H045_06880: ABC transporter substrate-binding protein [K13893]
  H045_06885: putative substrate-binding transport protein [K13893]
  H045_10250: peptide ABC transporter, periplasmic peptide-binding protein, YejA family [K13893]
  H045_06875: binding-protein dependent transport system inner membrane protein [K13894]
  H045_10255: peptide ABC transporter, permease protein, YejB family [K13894]
  H045_06870: putative oligopeptide ABC transporter membrane protein [K13895]
  H045_10260: peptide ABC transporter, permease protein, YejE family [K13895]
  H045_06865: ABC transporter ATP-binding protein [K13896]
  H045_10265: peptide ABC transporter, ATP-binding protein, YejF family [K13896]
  H045_17705: hypothetical protein [K06858]
  H045_05875: hypothetical protein [K09815]
  H045_21455: high-affinity zinc ABC transporter, periplasmic zinc-binding protein ZnuA [K09815]
  H045_05865: putative ABC transporter membrane protein [K09816]
  H045_21440: high-affinity zinc ABC transporter membrane protein [K09816]
  H045_05870: cation ABC transporter, MZT family, ATP-binding protein [K09817; EC 7.2.2.20]
  H045_21445: high-affinity zinc ABC transporter ATP-binding protein [K09817; EC 7.2.2.20]
  H045_04370: LolC/E family lipoprotein releasing system, transmembrane protein [K09808]
  H045_04380: LolC/E family lipoprotein releasing system, transmembrane protein [K09808]
  lolD (H045_04375): lipoprotein transporter ATP-binding subunit [K09810; EC 7.6.2.-]
  H045_05155: heme exporter protein CcmD [K02196]
  H045_05150: heme exporter protein CcmC [K02195]
  H045_05145: heme exporter protein CcmB [K02194]
  H045_05140: cytochrome c biogenesis protein CcmA [K02193; EC 7.6.2.5]
  H045_02225: putative ABC transporter membrane protein [K07091]
  H045_02230: putative ABC transporter membrane protein [K11720]
  H045_01185: putative ABC transporter ATP-binding protein [K06861; EC 7.5.2.5]
  H045_19315: cell division protein FtsX [K09811]
  H045_19320: cell division ATP-binding protein FtsE [K09812]
  H045_23265: lipid A export ATP-binding/permease protein [K11085; EC 7.5.2.6]
  H045_08215: Multidrug resistance ABC transporter ATP-binding and permease protein [K18893]
  H045_13550: putative ABC transporter ATP-binding protein [K18893]
  H045_22410: type I toxin efflux ATP-binding protein [K12541]
  H045_08030: ABC transporter [K12536]
  H045_07050: macrolide-specific ABC-type efflux carrier [K05685; EC 7.6.2.-]
  H045_11930: macrolide transporter ATP-binding/permease protein [K05685; EC 7.6.2.-]
  H045_09185: ABC transporter ATP-binding protein [K06160]
  H045_09890: putative ABC transporter ATP-binding protein [K06160]
  H045_00955: putative ABC transporter ATP-binding protein [K02471]
  H045_09195: putative membrane transport protein ATP-binding protein [K02471]
